One subsystem of EMBL GEMs Sphaerobacter thermophilus DSM 20745, a genome-scale metabolic model of Sphaerobacter thermophilus DSM 20745: 11 reactions and 18 genes.
The model file names no subsystems; reactions are grouped by the subsystem or pathway that their identifiers have in BiGG, VMH, KEGG or MetaCyc, so a group may be only a fragment of its pathway.

- L-Aspartate + ATP <-> 4-Phospho-L-aspartate + ADP in the cytosol. Aspartate kinase (EC 2.7.2.4), encoded by WP_012873126.1.
- L-Allo-threonine + NADP+ <-> L-2-Amino-3-oxobutanoate + H+ + NADPH in the cytosol. L-allo-threonine dehydrogenase (EC 1.1.1.381), no gene assigned.
- L-Homoserine + NADP+ <-> L-Aspartate 4-semialdehyde + H+ + NADPH in the cytosol. Homoserine dehydrogenase (NADPH) (EC 1.1.1.3), encoded by WP_012872030.1.
- L-Aspartate 4-semialdehyde + Pyruvate -> 2,3-Dihydrodipicolinate + H+ + 2 H2O in the cytosol. Dihydrodipicolinate synthase, encoded by WP_012870973.1 or WP_012873251.1 or WP_083775982.1.
- ATP + L-Homoserine -> ADP + H+ + O-Phospho-L-homoserine in the cytosol. Homoserine kinase (EC 2.7.1.39), encoded by WP_012871940.1.
- H2O + O-Phospho-L-homoserine -> Phosphate + L-Threonine in the cytosol. Threonine synthase (EC 4.2.3.1), encoded by WP_012871941.1 or WP_012872595.1.
- H2O + N-Succinyl-LL-2,6-diaminoheptanedioate -> LL-2,6-Diaminoheptanedioate + Succinate in the cytosol. Succinyl-diaminopimelate desuccinylase (EC 3.5.1.18), encoded by WP_012870968.1 or WP_012872432.1 or WP_041399196.1 or WP_083776026.1.
- LL-2,6-Diaminoheptanedioate <-> Meso-2,6-Diaminoheptanedioate in the cytosol. Diaminopimelate epimerase (EC 5.1.1.7), encoded by WP_083776177.1.
- Meso-2,6-Diaminoheptanedioate + H+ -> CO2 + L-Lysine in the cytosol. Diaminopimelate decarboxylase (EC 4.1.1.20), encoded by WP_012871212.1 or WP_012872997.1.
- 2-Oxoglutarate + N-Succinyl-LL-2,6-diaminoheptanedioate <-> L-Glutamate + N-Succinyl-2-L-amino-6-oxoheptanedioate in the cytosol. Succinyldiaminopimelate transaminase (EC 2.6.1.17), encoded by WP_012872603.1 or WP_012872692.1.
- H2O + Succinyl-CoA + 2,3,4,5-Tetrahydrodipicolinate -> CoA + N-Succinyl-2-L-amino-6-oxoheptanedioate in the cytosol. Tetrahydrodipicolinate succinylase (EC 2.3.1.117), encoded by WP_041400656.1.

Subsystem: Threonine and Lysine Metabolism